Pathway: Pyrimidine metabolism - Shewanella seohaensis
KEGG pathway sseh00240
Organism: Shewanella seohaensis (Prokaryotes > Bacteria > other Gammaproteobacteria > Shewanella)
Derived from the reference map by orthology, which does not show that the pathway is active here.
Class: Metabolism > Nucleotide metabolism

Pyrimidine deoxyribonucleotide biosynthesis, UDP => dTTP (module M00938, complete in this genome):
1) UDP => dUDP. dUDP + Thioredoxin disulfide + H2O <=> Thioredoxin + UDP (R02018, EC 1.17.4.1). Catalysed by ribonucleoside-diphosphate reductase alpha chain: nrdA (N7V09_13460); ribonucleoside-diphosphate reductase beta chain: nrdB (N7V09_13465).
2) dUDP <=> dUTP. ATP + dUDP <=> ADP + dUTP (R02331, EC 2.7.4.6). Catalysed by nucleoside-diphosphate kinase: ndk (N7V09_11850).
3) dUTP => dUMP. dUTP + H2O <=> dUMP + Diphosphate (R02100, EC 3.6.1.23). Catalysed by dUTP diphosphatase: dut (N7V09_04290).
4) dUMP => dTMP. dUMP + 5,10-Methylenetetrahydrofolate <=> Dihydrofolate + dTMP (R02101, EC 2.1.1.45). Catalysed by thymidylate synthase: thyA (N7V09_08080).
5) dTMP => dTDP. ATP + dTMP <=> ADP + dTDP (R02094, EC 2.7.4.9). Catalysed by dTMP kinase: tmk (N7V09_14435).
6) dTDP <=> dTTP. ATP + dTDP <=> ADP + dTTP (R02093, EC 2.7.4.6). Catalysed by nucleoside-diphosphate kinase: ndk.

Pyrimidine ribonucleotide biosynthesis, UMP => UDP/UTP,CDP/CTP (module M00052, complete in this genome):
1) UMP <=> UDP. ATP + UMP <=> ADP + UDP (R00158, EC 2.7.4.22). Catalysed by uridylate kinase: pyrH (N7V09_09200).
2) UDP <=> UTP. ATP + UDP <=> ADP + UTP (R00156, EC 2.7.4.6). Catalysed by nucleoside-diphosphate kinase: ndk.
3) UTP => CTP. ATP + UTP + Ammonia <=> ADP + Orthophosphate + CTP (R00571, EC 6.3.4.2). Catalysed by CTP synthase: N7V09_17675. Alternatively: ATP + UTP + L-Glutamine + H2O <=> ADP + Orthophosphate + CTP + L-Glutamate (R00573, EC 6.3.4.2). Catalysed by CTP synthase: N7V09_17675.
4) CTP <=> CDP. ATP + CDP <=> ADP + CTP (R00570, EC 2.7.4.6). Catalysed by nucleoside-diphosphate kinase: ndk.

Deoxyribonucleotide biosynthesis, ADP/GDP/CDP/UDP => dATP/dGTP/dCTP/dUTP (module M00053, complete in this genome):
1) ADP => dADP. dADP + Thioredoxin disulfide + H2O <=> Thioredoxin + ADP (R02017, EC 1.17.4.1). Catalysed by ribonucleoside-diphosphate reductase alpha chain: nrdA; ribonucleoside-diphosphate reductase beta chain: nrdB.
2) dADP => dATP. ATP + dADP <=> ADP + dATP (R01137, EC 2.7.4.6). Catalysed by nucleoside-diphosphate kinase: ndk.
3) New starting compound: GDP => dGDP. dGDP + Thioredoxin disulfide + H2O <=> GDP + Thioredoxin (R02019, EC 1.17.4.1). Catalysed by ribonucleoside-diphosphate reductase alpha chain: nrdA; ribonucleoside-diphosphate reductase beta chain: nrdB.
4) dGDP => dGTP. ATP + dGDP <=> ADP + dGTP (R01857, EC 2.7.4.6). Catalysed by nucleoside-diphosphate kinase: ndk.
5) New starting compound: CDP => dCDP. dCDP + Thioredoxin disulfide + H2O <=> Thioredoxin + CDP (R02024, EC 1.17.4.1). Catalysed by ribonucleoside-diphosphate reductase alpha chain: nrdA; ribonucleoside-diphosphate reductase beta chain: nrdB.
6) dCDP <=> dCTP. ATP + dCDP <=> ADP + dCTP (R02326, EC 2.7.4.6). Catalysed by nucleoside-diphosphate kinase: ndk.
7) New starting compound: UDP => dUDP. Reaction R02018 (nrdA, nrdB), as in step 1 of module M00938.
8) dUDP <=> dUTP. Reaction R02331 (ndk), as in step 2 of module M00938.

Further reactions:
- L-Glutamine => Carbamoyl phosphate. 2 ATP + L-Glutamine + HCO3- + H2O <=> 2 ADP + Orthophosphate + L-Glutamate + Carbamoyl phosphate (R00575, EC 6.3.5.5). Catalysed by carbamoyl-phosphate synthase large subunit: carB (N7V09_18515); carbamoyl-phosphate synthase small subunit: carA (N7V09_18520).
- Carbamoyl phosphate => N-Carbamoyl-L-aspartate. Carbamoyl phosphate + L-Aspartate <=> Orthophosphate + N-Carbamoyl-L-aspartate (R01397, EC 2.1.3.2). Catalysed by aspartate carbamoyltransferase catalytic subunit: N7V09_07925.
- N-Carbamoyl-L-aspartate <=> (S)-Dihydroorotate. (S)-Dihydroorotate + H2O <=> N-Carbamoyl-L-aspartate (R01993, EC 3.5.2.3). Catalysed by dihydroorotase: pyrC (N7V09_06915).
- (S)-Dihydroorotate <=> Orotate. (S)-Dihydroorotate + Quinone <=> Orotate + Hydroquinone (R01868, EC 1.3.5.2). Catalysed by dihydroorotate dehydrogenase: pyrD (N7V09_14330).
- Uracil => UMP. UMP + Diphosphate <=> Uracil + 5-Phospho-alpha-D-ribose 1-diphosphate (R00966, EC 2.4.2.9). Catalysed by uracil phosphoribosyltransferase: upp (N7V09_10575).
- UMP => Uridine. UMP + H2O <=> Uridine + Orthophosphate (R00963, EC 3.1.3.5, 3.1.3.-). Catalysed by 5'-nucleotidase: N7V09_10560; 5'/3'-nucleotidase: surE (N7V09_17645); pyrimidine 5'-nucleotidase: yjjG (N7V09_04255).
- Uridine => UMP. ATP + Uridine <=> ADP + UMP (R00964, EC 2.7.1.48). Catalysed by uridine kinase: udk (N7V09_14455).
- Uridine => UMP. UTP + Uridine <=> UDP + UMP (R00967). Catalysed by uridine kinase: udk.
- Uridine => UMP. GTP + Uridine <=> GDP + UMP (R00968, EC 2.7.1.48). Catalysed by uridine kinase: udk.
- Uridine => UMP. ITP + Uridine <=> IDP + UMP (R00970). Catalysed by uridine kinase: udk.
- Uridine => Uracil. Uridine + H2O <=> Uracil + D-Ribose (R01080, EC 3.2.2.3, 3.2.2.8). Catalysed by pyrimidine-specific ribonucleoside hydrolase: rihA (N7V09_05830).
- Uridine <=> Uracil. Uridine + Orthophosphate <=> Uracil + alpha-D-Ribose 1-phosphate (R01876, EC 2.4.2.3). Catalysed by uridine phosphorylase: udp (N7V09_04800).
- Uridine => UMP. dGTP + Uridine <=> dGDP + UMP (R01880). Catalysed by uridine kinase: udk.
- Uridine => UMP. dTTP + Uridine <=> dTDP + UMP (R02097). Catalysed by uridine kinase: udk.
- Uridine => UMP. dCTP + Uridine <=> dCDP + UMP (R02327). Catalysed by uridine kinase: udk.
- Uridine => UMP. dUTP + Uridine <=> dUDP + UMP (R02332). Catalysed by uridine kinase: udk.
- dUMP => dUDP. ATP + dUMP <=> ADP + dUDP (R02098, EC 2.7.4.9). Catalysed by dTMP kinase: tmk.
- dUMP => Deoxyuridine. dUMP + H2O <=> Deoxyuridine + Orthophosphate (R02102, EC 3.1.3.5, 3.1.3.89, 3.1.3.-). Catalysed by 5'-nucleotidase: N7V09_10560; 5'/3'-nucleotidase: surE; 5'-deoxynucleotidase: yfbR (N7V09_12650); pyrimidine 5'-nucleotidase: yjjG.
- Deoxyuridine => dUMP. ATP + Deoxyuridine <=> ADP + dUMP (R02099, EC 2.7.1.21). Catalysed by thymidine kinase: N7V09_16375.
- Deoxyuridine <=> Uracil. Deoxyuridine + Orthophosphate <=> Uracil + 2-Deoxy-D-ribose 1-phosphate (R02484, EC 2.4.2.3, 2.4.2.4). Catalysed by uridine phosphorylase: udp; thymidine phosphorylase: deoA (N7V09_18090).
- dTMP => Thymidine. dTMP + H2O <=> Thymidine + Orthophosphate (R01569, EC 3.1.3.5, 3.1.3.89, 3.1.3.-). Catalysed by 5'-nucleotidase: N7V09_10560; 5'/3'-nucleotidase: surE; 5'-deoxynucleotidase: yfbR; pyrimidine 5'-nucleotidase: yjjG.
- Thymidine => dTMP. ATP + Thymidine <=> ADP + dTMP (R01567, EC 2.7.1.21). Catalysed by thymidine kinase: N7V09_16375.
- Thymidine <=> Thymine + 2-Deoxy-D-ribose 1-phosphate. Thymidine + Orthophosphate <=> Thymine + 2-Deoxy-D-ribose 1-phosphate (R01570, EC 2.4.2.4). Catalysed by thymidine phosphorylase: deoA.
- dTTP => dTMP. dTTP + H2O <=> dTMP + Diphosphate (R11323, EC 3.6.1.9, 3.6.1.-). Catalysed by nucleoside triphosphate diphosphatase: mazG (N7V09_17680); nucleoside triphosphate pyrophosphatase: N7V09_04970.
- UTP => UMP. UTP + H2O <=> UMP + Diphosphate (R00662, EC 3.6.1.9, 3.6.1.-). Catalysed by nucleoside triphosphate diphosphatase: mazG; nucleoside triphosphate pyrophosphatase: N7V09_04970; UTP pyrophosphatase: N7V09_10250.
- CTP => CMP. CTP + H2O <=> CMP + Diphosphate (R00515, EC 3.6.1.9, 3.6.1.-). Catalysed by nucleoside triphosphate diphosphatase: mazG; nucleoside triphosphate pyrophosphatase: N7V09_04970.
- Cytosine => Uracil. Cytosine + H2O <=> Uracil + Ammonia (R00974, EC 3.5.4.1). Catalysed by cytosine/creatinine deaminase: N7V09_08400.
- Cytidine => CMP. ATP + Cytidine <=> ADP + CMP (R00513, EC 2.7.1.48). Catalysed by uridine kinase: udk.
- CMP => Cytidine. CMP + H2O <=> Cytidine + Orthophosphate (R00511, EC 3.1.3.5, 3.1.3.-). Catalysed by 5'-nucleotidase: N7V09_10560; 5'/3'-nucleotidase: surE; pyrimidine 5'-nucleotidase: yjjG.
- Cytidine => CMP. UTP + Cytidine <=> UDP + CMP (R00516). Catalysed by uridine kinase: udk.
- CMP <=> CDP. ATP + CMP <=> ADP + CDP (R00512, EC 2.7.4.25). Catalysed by CMP/dCMP kinase: cmk (N7V09_13425).
- dCMP => Deoxycytidine. dCMP + H2O <=> Deoxycytidine + Orthophosphate (R01664, EC 3.1.3.5, 3.1.3.89, 3.1.3.-). Catalysed by 5'-nucleotidase: N7V09_10560; 5'/3'-nucleotidase: surE; 5'-deoxynucleotidase: yfbR; pyrimidine 5'-nucleotidase: yjjG.
- dCMP <=> dCDP. ATP + dCMP <=> ADP + dCDP (R01665, EC 2.7.4.25). Catalysed by CMP/dCMP kinase: cmk.
- 2'-Deoxy-5-hydroxymethylcytidine-5'-diphosphate => 2'-Deoxy-5-hydroxymethylcytidine-5'-triphosphate. 2'-Deoxy-5-hydroxymethylcytidine-5'-diphosphate + ATP <=> 2'-Deoxy-5-hydroxymethylcytidine-5'-triphosphate + ADP (R00139, EC 2.7.4.6). Catalysed by nucleoside-diphosphate kinase: ndk.
- Deoxycytidine => Deoxyuridine. Deoxycytidine + H2O <=> Deoxyuridine + Ammonia (R02485, EC 3.5.4.5). Catalysed by cytidine deaminase: cdd (N7V09_10425).
- Cytidine => CMP. GTP + Cytidine <=> GDP + CMP (R00517, EC 2.7.1.48). Catalysed by uridine kinase: udk.
- Cytidine => CMP. dATP + Cytidine <=> dADP + CMP (R01548). Catalysed by uridine kinase: udk.
- Cytidine => Uridine. Cytidine + H2O <=> Uridine + Ammonia (R01878, EC 3.5.4.5). Catalysed by cytidine deaminase: cdd.
- Cytidine => CMP. dGTP + Cytidine <=> dGDP + CMP (R02091). Catalysed by uridine kinase: udk.
- Cytidine => Cytosine. Cytidine + H2O <=> Cytosine + D-Ribose (R02137, EC 3.2.2.8). Catalysed by pyrimidine-specific ribonucleoside hydrolase: rihA.
- Cytidine => CMP. dCTP + Cytidine <=> dCDP + CMP (R02371). Catalysed by uridine kinase: udk.
- Cytidine => CMP. dUTP + Cytidine <=> dUDP + CMP (R02372). Catalysed by uridine kinase: udk.
- 5-Methylcytosine => Thymine. 5-Methylcytosine + H2O <=> Thymine + Ammonia (R01411, EC 3.5.4.1). Catalysed by cytosine/creatinine deaminase: N7V09_08400.
- 2',3'-Cyclic UMP => 3'-UMP. 2',3'-Cyclic UMP + H2O <=> 3'-UMP (R03538, EC 3.1.4.16). Catalysed by 2',3'-cyclic-nucleotide 2'-phosphodiesterase / 3'-nucleotidase: N7V09_15395.
- 3'-UMP => Uridine. 3'-UMP + H2O <=> Uridine + Orthophosphate (R01877, EC 3.1.3.6). Catalysed by 2',3'-cyclic-nucleotide 2'-phosphodiesterase / 3'-nucleotidase: N7V09_15395; 5'/3'-nucleotidase: surE.
- 2',3'-Cyclic CMP => 3'-CMP. 2',3'-Cyclic CMP + H2O <=> 3'-CMP (R03929, EC 3.1.4.16). Catalysed by 2',3'-cyclic-nucleotide 2'-phosphodiesterase / 3'-nucleotidase: N7V09_15395.
- 3'-CMP => Cytidine. 3'-CMP + H2O <=> Cytidine + Orthophosphate (R02370, EC 3.1.3.6). Catalysed by 2',3'-cyclic-nucleotide 2'-phosphodiesterase / 3'-nucleotidase: N7V09_15395; 5'/3'-nucleotidase: surE.

Modules complete in this genome:
- Pyrimidine ribonucleotide biosynthesis, UMP => UDP/UTP,CDP/CTP (M00052)
- Deoxyribonucleotide biosynthesis, ADP/GDP/CDP/UDP => dATP/dGTP/dCTP/dUTP (M00053)
- Pyrimidine deoxyribonucleotide biosynthesis, UDP => dTTP (M00938)
